Hyaluronan biosynthesis in Donacobius atricapilla

Class: Glycan biosynthesis. Proteins placed by automatic annotation (unreviewed entries).

Member: hyaluronan synthase (EC 2.4.1.212). Genes: Has2 (DONATR_R03602, A0A851JZ75)
  [hyaluronan](n) + UDP-N-acetyl-alpha-D-glucosamine = N-acetyl-beta-D-glucosaminyl-(1->4)-[hyaluronan](n) + UDP + H(+) [RHEA:20465]
  N-acetyl-beta-D-glucosaminyl-(1->4)-[hyaluronan](n) + UDP-alpha-D-glucuronate = [hyaluronan](n+1) + UDP + H(+) [RHEA:12528]
